Gut microbiome atlas model msp_1983: genome-scale metabolic model of unclassified Prevotella (metagenomic species pangenome msp_1983)
An automatically built model of a metagenomic species pangenome from the Human Gut Microbiome Atlas. It has no gene rules.

The model has 1391 reactions, 1362 metabolites and 0 genes. Metabolites by compartment: cytosol 1229, boundary 132, extracellularC 1.
The model file names no subsystems; reactions are grouped by the subsystem or pathway that their identifiers have in BiGG, VMH, KEGG or MetaCyc, so a group may be only a fragment of its pathway.

Subsystems (reactions, genes):
- Reactions with no subsystem: 391, 0
- Transport: 143, 0
- Exchange and demand reactions: 125, 0
- Purine metabolism: 67, 0
- Fatty acid biosynthesis: 47, 0
- Pyrimidine metabolism: 44, 0
- Arginine and proline metabolism: 23, 0
- Cysteine and methionine metabolism: 21, 0
- Glycine, serine and threonine metabolism: 18, 0
- Pentose and glucuronate interconversions: 18, 0
- Phenylalanine, tyrosine and tryptophan biosynthesis: 18, 0
- Nicotinate and nicotinamide metabolism: 16, 0
- Terpenoid backbone biosynthesis: 16, 0
- Glycolysis / Gluconeogenesis: 14, 0
- Starch and sucrose metabolism: 14, 0
- Porphyrin and chlorophyll metabolism: 14, 0
- Folate biosynthesis: 14, 0
- One carbon pool by folate: 14, 0
- Aminoacyl-tRNA biosynthesis: 14, 0
- Lysine biosynthesis: 13, 0
- Pentose phosphate pathway: 13, 0
- Ubiquinone and other terpenoid-quinone biosynthesis: 12, 0
- Valine, leucine and isoleucine biosynthesis: 12, 0
- Lipopolysaccharide biosynthesis: 12, 0
- Amino sugar and nucleotide sugar metabolism: 11, 0
- Alanine, aspartate and glutamate metabolism: 11, 0
- Drug metabolism - other enzymes: 11, 0
- Pantothenate and CoA biosynthesis: 10, 0
- Riboflavin metabolism: 10, 0
- Citrate cycle (TCA cycle): 10, 0
- Fructose and mannose metabolism: 10, 0
- Glycerophospholipid metabolism: 9, 0
- Glycerolipid metabolism: 9, 0
- Histidine metabolism: 9, 0
- Butanoate metabolism: 9, 0
- Pyruvate metabolism: 8, 0
- Galactose metabolism: 8, 0
- Streptomycin biosynthesis: 8, 0
- Fatty Acid Degradation: 8, 0
- Peptidoglycan biosynthesis: 8, 0
- Thiamine metabolism: 7, 0
- Glyoxylate and dicarboxylate metabolism: 6, 0
- Phenylalanine metabolism: 6, 0
- Tryptophan metabolism: 6, 0
- Vitamin B6 metabolism: 5, 0
- beta-Alanine metabolism: 5, 0
- Propanoate metabolism: 5, 0
- Valine, leucine and isoleucine degradation: 5, 0
- Glutathione metabolism: 4, 0
- Sulfur metabolism: 4, 0
- Methane metabolism: 4, 0
- Inositol phosphate metabolism: 4, 0
- Sphingolipid metabolism: 4, 0
- Nitrogen metabolism: 3, 0
- Taurine and hypotaurine metabolism: 3, 0
- D-Glutamine and D-glutamate metabolism: 3, 0
- Biotin metabolism: 3, 0
- Ascorbate and aldarate metabolism: 3, 0
- Nitrotoluene degradation: 3, 0
- D-Alanine metabolism: 2, 0
- Synthesis and degradation of ketone bodies: 2, 0
- Carbon fixation in photosynthetic organisms: 2, 0
- Tyrosine metabolism: 2, 0
- L-idonate degradation: 2, 0
- Cyanoamino acid metabolism: 2, 0
- Aminobenzoate degradation: 2, 0
- Penicillin and cephalosporin biosynthesis: 2, 0
- Lysine degradation: 2, 0
- Selenocompound metabolism: 2, 0
- Phenylpropanoid biosynthesis: 2, 0
- Butirosin and neomycin biosynthesis: 2, 0
- Arachidonic acid metabolism: 2, 0
- superpathway of fatty acid biosynthesis II (plant): 2, 0
- (aminomethyl)phosphonate degradation: 1, 0
- superoxide radicals degradation: 1, 0
- glucose and glucose-1-phosphate degradation: 1, 0
- superpathway of chorismate metabolism: 1, 0
- S-methyl-5-thio-alpha-D-ribose 1-phosphate degradation II: 1, 0
- superpathway of (Kdo)2-lipid A biosynthesis: 1, 0
- sedoheptulose bisphosphate bypass: 1, 0
- L-lysine biosynthesis I: 1, 0
- Benzoate degradation: 1, 0
- methylglyoxal degradation VI: 1, 0
- superpathway of seleno-compound metabolism: 1, 0
- Steroid hormone biosynthesis: 1, 0
- lactose degradation II: 1, 0
- Chlorocyclohexane and chlorobenzene degradation: 1, 0
- Styrene degradation: 1, 0
- Polyketide sugar unit biosynthesis: 1, 0
- Biosynthesis of ansamycins: 1, 0
- Biosynthesis of vancomycin group antibiotics: 1, 0
- colanic acid building blocks biosynthesis: 1, 0
- long-chain fatty acid activation: 1, 0
- N-Glycan biosynthesis: 1, 0
- S-adenosyl-L-methionine cycle I: 1, 0
- Ether lipid metabolism: 1, 0
- Glycosphingolipid biosynthesis - ganglio series: 1, 0
- UREA CYCLE: 1, 0
- vancomycin resistance I: 1, 0
- Biosynthesis of unsaturated fatty acids: 1, 0
- palmitate biosynthesis I (animals and fungi): 1, 0
- superpathway of branched chain amino acid biosynthesis: 1, 0
- spermine and spermidine degradation I: 1, 0
- superpathway of phospholipid biosynthesis I (bacteria): 1, 0
- Flavone and flavonol biosynthesis: 1, 0
- 1,5-anhydrofructose degradation: 1, 0
- Phosphonate and phosphinate metabolism: 1, 0
- sulfide oxidation III (persulfide dioxygenase): 1, 0
- ketogluconate metabolism: 1, 0
- ATP biosynthesis: 1, 0
- L-leucine degradation I: 1, 0

Biomass reaction Biomass_Bacteria: 54.613 H2O + 59.98 ATP + 0.001787 NAD + 4.5e-05 NADH + 0.000335 NADPH + 0.000112 NADP + 0.000168 CoA + 0.01128 NH3 + 0.000223 FAD + 0.000223 Pyridoxal phosphate + 0.000223 S-Adenosyl-L-methionine + 0.000279 Acetyl-CoA + 0.2557 L-Glutamate + 0.000223 Heme + 0.003008 Mn2+ + 0.5953 Glycine + 0.003008 Zn2+ + 0.4991 L-Alanine + 0.2091 GTP + 0.3334 L-Lysine + 0.2342 L-Aspartate + 0.000223 GSH + 0.00376 Sulfate + 0.2874 L-Arginine + 0.1298 CTP + 0.2557 L-Glutamine + 0.2097 L-Serine + 0.000223 TPP + 0.003008 Cu2+ + 0.1493 L-Methionine + 0.1401 UTP + 0.004512 Ca2+ + 0.05523 L-Tryptophan + 0.18 L-Phenylalanine + 0.134 L-Tyrosine + 3.1e-05 Malonyl-CoA + 9.8e-05 Succinyl-CoA + 0.08899 L-Cysteine + 0.000223 Tetrahydrofolate + 0.004512 Cl- + 0.4378 L-Leucine + 0.02481 dATP + 0.03327 Putrescine + 0.0921 L-Histidine + 0.000223 5-10-Methylenetetrahydrofolate + 0.2148 L-Proline + 0.2342 L-Asparagine + 0.003008 Co2+ + 0.4119 L-Valine + 0.2465 L-Threonine + 0.000223 10-Formyltetrahydrofolate + 0.000223 Chorismate + 0.000223 Riboflavin + 0.02561 dGTP + 0.007519 Mg + 0.006744 Spermidine + 0.2823 L-Isoleucine + 0.000223 5-Methyltetrahydrofolate + 0.02561 dCTP + 0.02481 TTP + 0.000223 Siroheme + 5.5e-05 Bactoprenyl diphosphate + 0.006767 Fe2+ + 0.006767 fe3 + 0.001345 two linked disacharide tripeptide murein units (uncrosslinked, middle of chain) + 0.000605 two disacharide linked murein units, tripeptide crosslinked tetrapeptide (A2pm->D-ala) (middle of chain) + 0.005381 two linked disacharide tetrapeptide murein units (uncrosslinked, middle of chain) + 0.005448 two disacharide linked murein units, tetrapeptide corsslinked tetrapeptide (A2pm->D-ala) (middle of chain) + 0.000673 three disacharide linked murein units (tetrapeptide crosslinked tetrapeptide (A2pm->D-ala) & tetrapeptide corsslinked tetrapeptide (A2pm->D-ala)) (middle of chain) => 59.81 ADP + 58.8062 Phosphate + 0.7498 PPi + 59.81 H+ + Biomass